Protein pupylation in Longispora fulva

Class: Protein modification. Proteins placed by automatic annotation (unreviewed entries).

Other members. Genes: pafA (IW245_003539, A0A8J7GIR4)
